# Virion - Adenovirus - Pantherophis guttatus (corn snake)
KEGG pathway pgut03267
Organism: Pantherophis guttatus (corn snake) (Eukaryotes > Animals > Reptiles > Squamata)
The steps and any description are KEGG's general ones. This genome's genes are matched to them by orthology.
Class: Genetic Information Processing > Information processing in viruses

## Genes
- 117663802: CD80 antigen [K05412]
- CXADR (117669337): coxsackievirus and adenovirus receptor [K06788]
